One subsystem of EMBL GEMs Thermogemmatispora onikobensis NBRC 111776, a genome-scale metabolic model of Thermogemmatispora onikobensis NBRC 111776: 4 reactions and 2 genes.
The model file names no subsystems; reactions are grouped by the subsystem or pathway that their identifiers have in BiGG, VMH, KEGG or MetaCyc, so a group may be only a fragment of its pathway.

1. Dihydrodipicolinate reductase (NADH) reversible, EC 1.3.1.26
   2,3-Dihydrodipicolinate + H+ + NADH ⇌ NAD+ + 2,3,4,5-Tetrahydrodipicolinate  (cytosol)

2. L-2,3,4,5-tetrahydrodipicolinate N2-acetyltransferase, EC 2.3.1.89
   Acetyl-CoA + H2O + 2,3,4,5-Tetrahydrodipicolinate → CoA + N-Acetyl-L-2-amino-6-oxopimelate  (cytosol)
   Genes: WP_069801784.1

3. E N-acetyl-L,L-diaminopimelate aminotransferase, EC 2.6.1.-
   L-Glutamate + N-Acetyl-L-2-amino-6-oxopimelate ⇌ 2-Oxoglutarate + N6-Acetyl-LL-2,6-diaminoheptanedioate  (cytosol)
   Genes: WP_069802010.1

4. N-acetyl-L,L-diaminopimelate deacetylase, EC 3.5.1.47
   H2O + N6-Acetyl-LL-2,6-diaminoheptanedioate ⇌ LL-2,6-Diaminoheptanedioate + Acetate  (cytosol)

Genes: WP_069802010.1, WP_069801784.1

Subsystem: Lysine biosynthesis